Lipid IV(A) biosynthesis in Brucella pseudogrignonensis

Class: Glycolipid biosynthesis. Proteins placed by automatic annotation (unreviewed entries).

Sub-pathway: lipid IV(A) from (3R)-3-hydroxytetradecanoyl-[acyl-carrier-protein] and UDP-N-acetyl-alpha-D-glucosamine
Step 1 of 6: acyl-[acyl-carrier-protein]--UDP-N-acetylglucosamine O-acyltransferase (EC 2.3.1.129). Genes: lpxA (CEV34_0179, A0A1A9FLK1)
  a (3R)-hydroxyacyl-[ACP] + UDP-N-acetyl-alpha-D-glucosamine = a UDP-3-O-[(3R)-3-hydroxyacyl]-N-acetyl-alpha-D-glucosamine + holo-[ACP] [RHEA:67812]
Step 2 of 6: UDP-3-O-acyl-N-acetylglucosamine deacetylase (EC 3.5.1.108). Genes: lpxC (CEV34_0451, A0A256GT28)
  a UDP-3-O-[(3R)-3-hydroxyacyl]-N-acetyl-alpha-D-glucosamine + H2O = a UDP-3-O-[(3R)-3-hydroxyacyl]-alpha-D-glucosamine + acetate [RHEA:67816]
Step 6 of 6: tetraacyldisaccharide 4'-kinase (EC 2.7.1.130). Genes: lpxK (CEV34_3786, A0A256G7F8)
  a lipid A disaccharide + ATP = a lipid IVA + ADP + H(+) [RHEA:67840]
